Organism: Klebsiella pneumoniae subsp. ozaenae. Proteins placed by automatic annotation (unreviewed entries).

Sub-pathway: D-glyceraldehyde 3-phosphate and pyruvate from 2-dehydro-3-deoxy-D-gluconate
Step 2 of 2: 2-dehydro-3-deoxy-phosphogluconate aldolase (EC 4.1.2.14); 2-dehydro-3-deoxy-phosphogluconate/2-dehydro-3-deoxy-6-phosphogalactonate aldolase (EC 4.1.2.55). Genes: eda (NCTC5050_04957, A0A378BGK6)
  2-dehydro-3-deoxy-6-phospho-D-gluconate = D-glyceraldehyde 3-phosphate + pyruvate [RHEA:17089]

Pathway: 2-dehydro-3-deoxy-D-gluconate degradation (carbohydrate acid metabolism) in Klebsiella pneumoniae subsp. ozaenae.
